One subsystem of Gut microbiome atlas model msp_0404, a genome-scale metabolic model of unclassified Clostridiales 5 (metagenomic species pangenome msp_0404): 23 reactions.
The model file names no subsystems; reactions are grouped by the subsystem or pathway that their identifiers have in BiGG, VMH, KEGG or MetaCyc, so a group may be only a fragment of its pathway.

1. 5-Aminolevulinate hydro-lyase(adding 5-aminolevulinate and, EC 4.2.1.24
   2 5-Aminolevulinate → 2 H2O + H+ + Porphobilinogen  (cytosol)

2. Porphobilinogen ammonia-lyase (polymerizing), EC 2.5.1.61, 4.3.1.8
   H2O + 4 Porphobilinogen → 4 NH3 + Hydroxymethylbilane  (cytosol)

3. Hydroxymethylbilane hydro-lyase(cyclizing), EC 4.2.1.75
   Hydroxymethylbilane ⇌ H2O + UroporphyrinogenIII  (cytosol)

4. Uroporphyrinogen-III carboxy-lyase, EC 4.1.1.37
   4 H+ + UroporphyrinogenIII ⇌ 4 CO2 + CoproporphyrinogenIII  (cytosol)

5. coproporphyrinogen-III:S-adenosyl-L-methionine, EC 1.3.99.22
   2 S-Adenosyl-L-methionine + CoproporphyrinogenIII ⇌ 2 CO2 + 2 L-Methionine + ProtoporphyrinogenIX + 2 5'-Deoxyadenosine  (cytosol)

6. Protoporphyrin ferro-lyase, EC 4.99.1.1
   Protoporphyrin + Fe2+ → Heme + 2 H+  (cytosol)

7. (S)-4-Amino-5-oxopentanoate 4,5-aminomutase, EC 5.4.3.8
   5-Aminolevulinate ⇌ L-Glutamate1-semialdehyde  (cytosol)

8. L-glutamate-semialdehyde: NADP+, EC 1.2.1.70
   NADPH + H+ + L-Glutamyl-tRNA-Glu ⇌ NADP + L-Glutamate1-semialdehyde + tRNA-Glu  (cytosol)

9. L-Glutamate:tRNA(Glu) ligase (AMP-forming), EC 6.1.1.17, 6.1.1.24
   ATP + L-Glutamate + H+ + tRNA-Glu → PPi + AMP + L-Glutamyl-tRNA-Glu  (cytosol)

10. Bilirubin:NAD+ oxidoreductase, EC 1.3.1.24
   NADH + H+ + Biliverdin → NAD + Bilirubin  (cytosol)

11. Bilirubin:NADP+ oxidoreductase, EC 1.3.1.24
   NADPH + H+ + Biliverdin → NADP + Bilirubin  (cytosol)

12. Nicotinate-nucleotide:dimethylbenzimidazole, EC 2.4.2.21
   Nicotinate ribonucleotide + Dimethylbenzimidazole ⇌ H+ + Niacin + alpha-Ribazole 5'-phosphate  (cytosol)

13. alpha-ribazole 5-phosphate phosphatase, EC 3.1.3.73
   H2O + alpha-Ribazole 5'-phosphate → Phosphate + H+ + alpha-Ribazole  (cytosol)

14. Adenosylcobalamin 5'-phosphate synthase, EC 2.7.8.26
   alpha-Ribazole + Adenosylcobinamide-GDP ⇌ GMP + Calomide  (cytosol)

15. cob(I)alamin adenosyltransferase, EC 2.5.1.17
   ATP + Cbl ⇌ Calomide + Triphosphate  (cytosol)

16. ATP:cob(I)yrinic acid-a,c-diamide Cobeta-adenosyltransferase, EC 2.5.1.17
   Triphosphate + Adenosyl cobyrinate diamide → ATP + Cob(I)yrinate diamide  (cytosol)

17. ATP:cobinamide Cobeta-adenosyltransferase, EC 2.5.1.17
   Triphosphate + Adenosyl cobinamide → ATP + Cobinamide  (cytosol)

18. Uroporphyrinogen I carboxy-lyase, EC 4.1.1.37
   4 H+ + UroporphyrinogenI ⇌ 4 CO2 + CoproporphyrinogenI  (cytosol)

19. S-adenosyl-L-methionine:precorrin-4 C11 methyltransferase, EC 2.1.1.133
   S-Adenosyl-L-methionine + Precorrin 4 ⇌ S-Adenosyl-homocysteine + H+ + Precorrin 5  (cytosol)

20. cobalt-precorrin-4 methyltransferase, EC 2.1.1.133
   S-Adenosyl-L-methionine + Cobalt-precorrin 4 ⇌ S-Adenosyl-homocysteine + Cobalt-precorrin 5  (cytosol)

21. Adenosyl cobinamide kinase, EC 2.7.1.156
   ADP + H+ + Adenosyl cobinamide phosphate → ATP + Adenosyl cobinamide  (cytosol)

22. Adenosyl cobinamide phosphate guanyltransferase, EC 2.7.7.62
   GTP + H+ + Adenosyl cobinamide phosphate ⇌ PPi + Adenosylcobinamide-GDP  (cytosol)

23. rxn04413, EC 2.7.1.156
   GDP + H+ + Adenosyl cobinamide phosphate → GTP + Adenosyl cobinamide  (cytosol)

Subsystem: Porphyrin and chlorophyll metabolism